Tricarboxylic acid cycle in Microthyrium microscopicum

Class: Carbohydrate metabolism. Proteins placed by automatic annotation (unreviewed entries).

Sub-pathway: succinate from succinyl-CoA (ligase route)
Step 1 of 1: succinate--CoA ligase (ADP-forming) (EC 6.2.1.5). Genes: BT63DRAFT_425124 (A0A6A6UAX1), BT63DRAFT_431456 (A0A6A6UPW0)
  succinate + ATP + CoA = succinyl-CoA + ADP + phosphate [RHEA:17661]

Sub-pathway: fumarate from succinate (eukaryal route)
Step 1 of 1: succinate dehydrogenase (EC 1.3.5.1). Genes: BT63DRAFT_416419 (A0A6A6U245), BT63DRAFT_376924 (A0A6A6U451), BT63DRAFT_394961 (A0A6A6USJ1)
  a quinone + succinate = fumarate + a quinol [RHEA:40523]
